# Aminoacyl-tRNA biosynthesis - Kryptolebias marmoratus (mangrove rivulus)
KEGG pathway kmr00970
Organism: Kryptolebias marmoratus (mangrove rivulus) (Eukaryotes > Animals > Fishes > other Teleostei)
Projected from a reference pathway through KEGG orthologs, so not all of it need apply to this organism.
Class: Genetic Information Processing > Translation

Reactions:
L-Tyrosine => L-Tyrosyl-tRNA(Tyr). ATP + L-Tyrosine + tRNA(Tyr) <=> AMP + Diphosphate + L-Tyrosyl-tRNA(Tyr) (R02918, EC 6.1.1.1). Catalysed by tyrosyl-tRNA synthetase: yars1 (108238742), yars2 (108246607).
L-Alanine => L-Alanyl-tRNA. ATP + L-Alanine + tRNA(Ala) <=> AMP + Diphosphate + L-Alanyl-tRNA (R03038, EC 6.1.1.7). Catalysed by alanyl-tRNA synthetase: aars1 (108251124), aars2 (108251142).
L-Arginine => L-Arginyl-tRNA(Arg). ATP + L-Arginine + tRNA(Arg) <=> AMP + Diphosphate + L-Arginyl-tRNA(Arg) (R03646, EC 6.1.1.19). Catalysed by arginyl-tRNA synthetase: rars2 (108233485), rars1 (108245646).
L-Asparagine => L-Asparaginyl-tRNA(Asn). ATP + L-Asparagine + tRNA(Asn) <=> AMP + Diphosphate + L-Asparaginyl-tRNA(Asn) (R03648, EC 6.1.1.22). Catalysed by asparaginyl-tRNA synthetase: nars2 (108236030), nars1 (108245750).
L-Asparaginyl-tRNA(Asn) => L-Aspartyl-tRNA(Asn). L-Asparaginyl-tRNA(Asn) + L-Glutamate + Orthophosphate + ADP <=> L-Aspartyl-tRNA(Asn) + L-Glutamine + ATP + H2O (R04212, EC 6.3.5.6). Catalysed by aspartyl-tRNA(Asn)/glutamyl-tRNA(Gln) amidotransferase subunit A: qrsl1 (108245092); aspartyl-tRNA(Asn)/glutamyl-tRNA(Gln) amidotransferase subunit B: gatb (108236354); aspartyl-tRNA(Asn)/glutamyl-tRNA(Gln) amidotransferase subunit C: gatc (108234464).
L-Cysteine => L-Cysteinyl-tRNA(Cys). ATP + L-Cysteine + tRNA(Cys) <=> AMP + Diphosphate + L-Cysteinyl-tRNA(Cys) (R03650, EC 6.1.1.16). Catalysed by cysteinyl-tRNA synthetase: cars2 (108241836), cars1 (108250666).
L-Glutamine => Glutaminyl-tRNA. ATP + L-Glutamine + tRNA(Gln) <=> AMP + Diphosphate + Glutaminyl-tRNA (R03652, EC 6.1.1.18). Catalysed by glutaminyl-tRNA synthetase: qars1 (108232162).
Glutaminyl-tRNA => L-Glutamyl-tRNA(Gln). Glutaminyl-tRNA + L-Glutamate + Orthophosphate + ADP <=> L-Glutamyl-tRNA(Gln) + L-Glutamine + ATP + H2O (R03905, EC 6.3.5.7). Catalysed by aspartyl-tRNA(Asn)/glutamyl-tRNA(Gln) amidotransferase subunit A: qrsl1; aspartyl-tRNA(Asn)/glutamyl-tRNA(Gln) amidotransferase subunit B: gatb; aspartyl-tRNA(Asn)/glutamyl-tRNA(Gln) amidotransferase subunit C: gatc.
Glycine => Glycyl-tRNA(Gly). ATP + Glycine + tRNA(Gly) <=> AMP + Diphosphate + Glycyl-tRNA(Gly) (R03654, EC 6.1.1.14). Catalysed by glycyl-tRNA synthetase: gars1 (108230336).
L-Histidine => L-Histidyl-tRNA(His). ATP + L-Histidine + tRNA(His) <=> AMP + Diphosphate + L-Histidyl-tRNA(His) (R03655, EC 6.1.1.21). Catalysed by histidyl-tRNA synthetase: hars (108249659).
L-Isoleucine => L-Isoleucyl-tRNA(Ile). ATP + L-Isoleucine + tRNA(Ile) <=> AMP + Diphosphate + L-Isoleucyl-tRNA(Ile) (R03656, EC 6.1.1.5). Catalysed by isoleucyl-tRNA synthetase: iars1 (108231605), iars2 (108245099).
L-Leucine => L-Leucyl-tRNA. ATP + L-Leucine + tRNA(Leu) <=> AMP + Diphosphate + L-Leucyl-tRNA (R03657, EC 6.1.1.4). Catalysed by leucyl-tRNA synthetase: lars1 (108238882), lars2 (108249044).
L-Lysine => L-Lysyl-tRNA. ATP + L-Lysine + tRNA(Lys) <=> AMP + Diphosphate + L-Lysyl-tRNA (R03658, EC 6.1.1.6). Catalysed by lysyl-tRNA synthetase, class II: kars1 (108250030).
L-Methionine => L-Methionyl-tRNA. ATP + L-Methionine + tRNA(Met) <=> AMP + Diphosphate + L-Methionyl-tRNA (R03659, EC 6.1.1.10). Catalysed by methionyl-tRNA synthetase: mars2 (108231308), mars1 (108231474).
L-Methionyl-tRNA + 10-Formyltetrahydrofolate <=> Tetrahydrofolate + N-Formylmethionyl-tRNA (R03940, EC 2.1.2.9). Catalysed by methionyl-tRNA formyltransferase: mtfmt (108229382).
L-Phenylalanine => L-Phenylalanyl-tRNA(Phe). ATP + L-Phenylalanine + tRNA(Phe) <=> AMP + Diphosphate + L-Phenylalanyl-tRNA(Phe) (R03660, EC 6.1.1.20). Catalysed by phenylalanyl-tRNA synthetase alpha chain: fars2 (108229361), farsa (108236248); phenylalanyl-tRNA synthetase beta chain: farsb (108250987).
L-Proline => L-Prolyl-tRNA(Pro). ATP + L-Proline + tRNA(Pro) <=> AMP + Diphosphate + L-Prolyl-tRNA(Pro) (R03661, EC 6.1.1.15). Catalysed by prolyl-tRNA synthetase: pars2 (108238358); bifunctional glutamyl/prolyl-tRNA synthetase: eprs1 (108241598).
L-Serine => L-Seryl-tRNA(Ser). ATP + L-Serine + tRNA(Ser) <=> AMP + Diphosphate + L-Seryl-tRNA(Ser) (R03662, EC 6.1.1.11). Catalysed by seryl-tRNA synthetase: sars1 (108233012), sars2 (108247333).
L-Threonine => L-Threonyl-tRNA(Thr). ATP + L-Threonine + tRNA(Thr) <=> AMP + Diphosphate + L-Threonyl-tRNA(Thr) (R03663, EC 6.1.1.3). Catalysed by threonyl-tRNA synthetase: tars1 (108233638), tars2 (108241103), tars3 (108243350).
L-Tryptophan => L-Tryptophanyl-tRNA(Trp). ATP + L-Tryptophan + tRNA(Trp) <=> AMP + Diphosphate + L-Tryptophanyl-tRNA(Trp) (R03664, EC 6.1.1.2). Catalysed by tryptophanyl-tRNA synthetase: wars1 (108233006), wars2 (108244186).
L-Valine => L-Valyl-tRNA(Val). ATP + L-Valine + tRNA(Val) <=> AMP + Diphosphate + L-Valyl-tRNA(Val) (R03665, EC 6.1.1.9). Catalysed by valyl-tRNA synthetase: vars1 (108235381), vars2 (108244471).
L-Aspartate => L-Aspartyl-tRNA(Asp). tRNA(Asp) + L-Aspartate + ATP <=> L-Aspartyl-tRNA(Asp) + Diphosphate + AMP (R05577, EC 6.1.1.12). Catalysed by aspartyl-tRNA synthetase: dars2 (108239447); aspartyl-tRNA synthetase: dars1 (108238560).
L-Glutamate => L-Glutamyl-tRNA(Glu). tRNA(Glu) + L-Glutamate + ATP <=> L-Glutamyl-tRNA(Glu) + Diphosphate + AMP (R05578, EC 6.1.1.17). Catalysed by glutamyl-tRNA synthetase: ears2 (108243949); bifunctional glutamyl/prolyl-tRNA synthetase: eprs1.
L-Serine => L-Seryl-tRNA(Sec). ATP + L-Serine + tRNA(Sec) <=> AMP + Diphosphate + L-Seryl-tRNA(Sec) (R08218, EC 6.1.1.11). Catalysed by seryl-tRNA synthetase: sars1, sars2.
L-Seryl-tRNA(Sec) => O-Phosphoseryl-tRNA(Sec). L-Seryl-tRNA(Sec) + ATP <=> O-Phosphoseryl-tRNA(Sec) + ADP (R08223, EC 2.7.1.164). Catalysed by O-phosphoseryl-tRNA(Sec) kinase: pstk (108249255).
O-Phosphoseryl-tRNA(Sec) => L-Selenocysteinyl-tRNA(Sec). O-Phosphoseryl-tRNA(Sec) + Selenophosphoric acid + H2O <=> L-Selenocysteinyl-tRNA(Sec) + 2 Orthophosphate (R08224, EC 2.9.1.2). Catalysed by O-phospho-L-seryl-tRNASec:L-selenocysteinyl-tRNA synthase: sepsecs (108234877).
